# Ubiquinone and other terpenoid-quinone biosynthesis - Roseibium aggregatum
KEGG pathway ragg00130
Organism: Roseibium aggregatum (Prokaryotes > Bacteria > Alphaproteobacteria > Roseibium)
Genes are placed on KEGG's reference pathway by orthology. The organism may not use every step.
Class: Metabolism > Metabolism of cofactors and vitamins

## Ubiquinone biosynthesis, O2-independent, prokaryotes, chorismate (+ polyprenyl-PP) => ubiquinol (module M00989, partly present)
1. Chorismate <=> 4-Hydroxybenzoate. Reaction R01302. No gene is listed for this step.
2. 4-Hydroxybenzoate + all-trans-Polyprenyl diphosphate => 4-Hydroxy-3-polyprenylbenzoate. all-trans-Polyprenyl diphosphate + 4-Hydroxybenzoate <=> 4-Hydroxy-3-polyprenylbenzoate + Diphosphate (R05000, EC 2.5.1.39). Catalysed by 4-hydroxybenzoate polyprenyltransferase: ubiA (QUB73_23440).
3. 4-Hydroxy-3-polyprenylbenzoate => 2-Polyprenylphenol. 2-Polyprenylphenol + CO2 <=> 4-Hydroxy-3-polyprenylbenzoate (R04985, EC 4.1.1.98). Catalysed by 4-hydroxy-3-polyprenylbenzoate decarboxylase: QUB73_29070; flavin prenyltransferase: QUB73_29065.
4. 2-Polyprenylphenol => 2-Polyprenyl-6-hydroxyphenol. 2-Polyprenylphenol + Prephenate + Acceptor <=> 2-Polyprenyl-6-hydroxyphenol + Phenylpyruvate + CO2 + Reduced acceptor (R13439, EC 1.97.1.15). Catalysed by 2-(all-trans-polyprenyl)phenol 6-hydroxylase (prephenate) UbiU: QUB73_29080; 2-(all-trans-polyprenyl)phenol 6-hydroxylase (prephenate) UbiV: QUB73_29085.
5. 2-Polyprenyl-6-hydroxyphenol => 2-Polyprenyl-6-methoxyphenol. 2-Polyprenyl-6-hydroxyphenol + S-Adenosyl-L-methionine <=> 2-Polyprenyl-6-methoxyphenol + S-Adenosyl-L-homocysteine (R08769, EC 2.1.1.222). Catalysed by 2-polyprenyl-6-hydroxyphenyl methylase / 3-demethylubiquinone-9 3-methyltransferase: ubiG (QUB73_04450).
6. 2-Polyprenyl-6-methoxyphenol => 2-Methoxy-6-all-trans-polyprenyl-1,4-benzoquinol. 2-Polyprenyl-6-methoxyphenol + Prephenate + Acceptor <=> 2-Methoxy-6-all-trans-polyprenyl-1,4-benzoquinol + Phenylpyruvate + CO2 + Reduced acceptor (R13440, EC 1.97.1.15). Catalysed by 2-(all-trans-polyprenyl)phenol 6-hydroxylase (prephenate) UbiU: QUB73_29080; 2-(all-trans-polyprenyl)phenol 6-hydroxylase (prephenate) UbiV: QUB73_29085.
7. 2-Methoxy-6-all-trans-polyprenyl-1,4-benzoquinol => 5-Methoxy-2-methyl-3-(all-trans-polyprenyl)benzene-1,4-diol. S-Adenosyl-L-methionine + 2-Methoxy-6-all-trans-polyprenyl-1,4-benzoquinol <=> S-Adenosyl-L-homocysteine + 5-Methoxy-2-methyl-3-(all-trans-polyprenyl)benzene-1,4-diol (R09737, EC 2.1.1.201). Catalysed by demethylmenaquinone methyltransferase / 2-methoxy-6-polyprenyl-1,4-benzoquinol methylase: ubiE (QUB73_26605).
8. 5-Methoxy-2-methyl-3-(all-trans-polyprenyl)benzene-1,4-diol => 3-Demethylubiquinol. 5-Methoxy-2-methyl-3-(all-trans-polyprenyl)benzene-1,4-diol + Prephenate + Acceptor <=> 3-Demethylubiquinol + Phenylpyruvate + CO2 + Reduced acceptor (R13441, EC 1.97.1.15). Catalysed by 2-(all-trans-polyprenyl)phenol 6-hydroxylase (prephenate) UbiU: QUB73_29080; 2-(all-trans-polyprenyl)phenol 6-hydroxylase (prephenate) UbiV: QUB73_29085.
9. 3-Demethylubiquinol => Ubiquinol. S-Adenosyl-L-methionine + 3-Demethylubiquinol <=> S-Adenosyl-L-homocysteine + Ubiquinol (R12657, EC 2.1.1.64). Catalysed by 2-polyprenyl-6-hydroxyphenyl methylase / 3-demethylubiquinone-9 3-methyltransferase: ubiG.

## Further reactions
  Chorismate <=> Isochorismate (R01717, EC 5.4.4.2). Catalysed by isochorismate synthase: QUB73_29525.
  Demethylmenaquinol => Menaquinol. Demethylmenaquinol + S-Adenosyl-L-methionine <=> Menaquinol + S-Adenosyl-L-homocysteine (R09736, EC 2.1.1.163). Catalysed by demethylmenaquinone methyltransferase / 2-methoxy-6-polyprenyl-1,4-benzoquinol methylase: ubiE.
  2-Polyprenyl-6-methoxyphenol => 2-Methoxy-6-all-trans-polyprenyl-1,4-benzoquinol. 2-Polyprenyl-6-methoxyphenol + Oxygen <=> 2-Methoxy-6-all-trans-polyprenyl-1,4-benzoquinol + H2O (R12658, EC 1.14.13.-). Catalysed by 2-octaprenyl-6-methoxyphenol hydroxylase: QUB73_02025, QUB73_15490.
  Phylloquinone => Phylloquinol. Phylloquinone + NADH + H+ <=> Phylloquinol + NAD+ (R03816, EC 1.6.5.2). Catalysed by NAD(P)H dehydrogenase (quinone): QUB73_10840, QUB73_12440; NAD(P)H dehydrogenase (quinone): QUB73_04265; NAD(P)H dehydrogenase (quinone): QUB73_12305.
  Menaquinone => Menaquinol. Menaquinone + H+ + NADH <=> Menaquinol + NAD+ (R02964, EC 1.6.5.2). Catalysed by NAD(P)H dehydrogenase (quinone): QUB73_10840, QUB73_12440; NAD(P)H dehydrogenase (quinone): QUB73_04265; NAD(P)H dehydrogenase (quinone): QUB73_12305.
  3-(4-Hydroxyphenyl)pyruvate => Homogentisate. 3-(4-Hydroxyphenyl)pyruvate + Oxygen <=> Homogentisate + CO2 (R02521, EC 1.13.11.27). Catalysed by 4-hydroxyphenylpyruvate dioxygenase: hppD (QUB73_01220).
  4-Hydroxybenzoyl-CoA => 4-Hydroxybenzoate. 4-Hydroxybenzoyl-CoA + H2O <=> 4-Hydroxybenzoate + CoA (R01301, EC 3.1.2.23). Catalysed by 4-hydroxybenzoyl-CoA thioesterase: QUB73_19315, QUB73_30225.
  2-Polyprenyl-6-methoxyphenol + Oxygen <=> 2-Polyprenyl-6-methoxy-1,4-benzoquinone + H2O (R08773, EC 1.14.13.-). Catalysed by 2-octaprenyl-6-methoxyphenol hydroxylase: QUB73_02025, QUB73_15490.
  2-Polyprenyl-6-methoxy-1,4-benzoquinone + S-Adenosyl-L-methionine <=> 2-Polyprenyl-3-methyl-6-methoxy-1,4-benzoquinone + S-Adenosyl-L-homocysteine (R08774). Catalysed by demethylmenaquinone methyltransferase / 2-methoxy-6-polyprenyl-1,4-benzoquinol methylase: ubiE.

## Other genes on the map
  QUB73_29075: SCP2 sterol-binding domain-containing protein [K24843]
